RNA processing > organelle machinery > ribonuclease activities > exo-/endoribonuclease (RNase J)
Vaccinium macrocarpon, MapMan bin assignment (PLAZA 5.0)

Identifier: 16.11.1.4
Parent bin: RNA processing > organelle machinery > ribonuclease activities

Genes assigned to this bin (2):
- vmacro16670
- vmacro19213
